# Protein modification > phosphorylation > TKL protein kinase superfamily > URK kinase families

Organism: Petunia axillaris
Source: MapMan bin assignment (PLAZA 5.0)

Protein modification > phosphorylation > TKL protein kinase superfamily > URK kinase families > protein kinase (URK-1) (2):
Peaxi162Scf00016g01945, Peaxi162Scf00429g00012

Protein modification > phosphorylation > TKL protein kinase superfamily > URK kinase families > protein kinase (URK-2) (1):
Peaxi162Scf00338g00013

Protein modification > phosphorylation > TKL protein kinase superfamily > URK kinase families > protein kinase (URK-3) (1):
Peaxi162Scf00092g01518

Identifier: 18.4.1.29
Parent bin: Protein modification > phosphorylation > TKL protein kinase superfamily
Child terms with annotated genes: Protein modification > phosphorylation > TKL protein kinase superfamily > URK kinase families > protein kinase (URK-1) (2); Protein modification > phosphorylation > TKL protein kinase superfamily > URK kinase families > protein kinase (URK-2) (1); Protein modification > phosphorylation > TKL protein kinase superfamily > URK kinase families > protein kinase (URK-3) (1)
